tRNA modification in Obesumbacterium proteus DSM 2777

Genome GCF_001586165.1 (Gammaproteobacteria); 35 of 67 orthologous groups present.

- DusA, tRNA-dihydrouridine synthase (COG0042; EC 1.3.1.91): DSM2777_RS01385 (WP_061552996.1, 338 aa), DSM2777_RS05630 (WP_040045618.1, 334 aa), DSM2777_RS18760 (WP_061554841.1, 312 aa)
  (1) 5,6-dihydrouridine(20) in tRNA + NADP(+) = uridine(20) in tRNA + NADPH + H(+). (2) 5,6-dihydrouridine(20) in tRNA + NAD(+) = uridine(20) in tRNA + NADH + H(+)
- MiaA, tRNA A37 N6-isopentenylltransferase MiaA (COG0324; EC 2.5.1.75): DSM2777_RS23145 (WP_061555246.1, 315 aa)
  adenosine(37) in tRNA + dimethylallyl diphosphate = N(6)-dimethylallyladenosine(37) in tRNA + diphosphate
- MiaB, tRNA A37 methylthiotransferase MiaB (COG0621; EC 2.8.4.3): DSM2777_RS11725 (WP_061554050.1, 474 aa), DSM2777_RS13090 (WP_043492196.1, 438 aa)
  N(6)-dimethylallyladenosine(37) in tRNA + (sulfur carrier)-SH + AH2 + 2 S-adenosyl-L-methionine = 2-methylsulfanyl-N(6)-dimethylallyladenosine(37) in tRNA + (sulfur carrier)-H + 5'-deoxyadenosine + L-methionine + A + S-adenosyl-L-homocysteine + 2 H(+)
- TsaB, tRNA A37 threonylcarbamoyladenosine modification protein TsaB (COG1214): DSM2777_RS09925 (WP_046458145.1, 233 aa)
- TsaC, tRNA A37 threonylcarbamoyladenosine synthetase subunit TsaC/SUA5/YrdC (COG0009; EC 2.7.7.87): DSM2777_RS05335 (WP_061553353.1, 189 aa)
  L-threonine + hydrogencarbonate + ATP = L-threonylcarbamoyladenylate + diphosphate + H2O
- TcdA, tRNA A37 threonylcarbamoyladenosine dehydratase (COG1179): DSM2777_RS07685 (WP_046359639.1, 272 aa)
- TrmB, tRNA G46 N7-methylase TrmB (COG0220; EC 2.1.1.33): DSM2777_RS00255 (WP_061552826.1, 238 aa)
  guanosine(46) in tRNA + S-adenosyl-L-methionine = N(7)-methylguanosine(46) in tRNA + S-adenosyl-L-homocysteine
- TrmD, tRNA G37 N-methylase TrmD (COG0336; EC 2.1.1.228): DSM2777_RS21325 (WP_046458353.1, 255 aa)
  guanosine(37) in tRNA + S-adenosyl-L-methionine = N(1)-methylguanosine(37) in tRNA + S-adenosyl-L-homocysteine + H(+)
- MnmA, tRNA U34 2-thiouridine synthase MnmA/TrmU, contains the PP-loop ATPase domain (COG0482; EC 2.8.1.13): DSM2777_RS15090 (WP_061554424.1, 367 aa)
  S-sulfanyl-L-cysteinyl-[protein] + uridine(34) in tRNA + AH2 + ATP = 2-thiouridine(34) in tRNA + L-cysteinyl-[protein] + A + AMP + diphosphate + H(+)
- MnmC, tRNA U34 5-methylaminomethyl-2-thiouridine-forming methyltransferase MnmC (COG4121; EC 2.1.1.61): DSM2777_RS18330 (WP_061554789.1, 672 aa)
  5-aminomethyl-2-thiouridine(34) in tRNA + S-adenosyl-L-methionine = 5-methylaminomethyl-2-thiouridine(34) in tRNA + S-adenosyl-L-homocysteine + H(+)
- MnmG, tRNA U34 5-carboxymethylaminomethyl modifying enzyme MnmG/GidA (COG0445): DSM2777_RS02530 (WP_043489948.1, 629 aa)
- PcnB, tRNA nucleotidyltransferase/poly(A) polymerase (COG0617; EC 2.7.7.72): DSM2777_RS07510 (WP_211271123.1, 464 aa), DSM2777_RS22245 (WP_061555175.1, 415 aa)
  a tRNA precursor + 2 CTP + ATP = a tRNA with a 3' CCA end + 3 diphosphate
- QueA, S-adenosylmethionine:tRNA-ribosyltransferase-isomerase (queuine synthetase) (COG0809; EC 2.4.99.17): DSM2777_RS08455 (WP_061553669.1, 357 aa)
  7-aminomethyl-7-carbaguanosine(34) in tRNA + S-adenosyl-L-methionine = epoxyqueuosine(34) in tRNA + adenine + L-methionine + 2 H(+)
- QueC, 7-cyano-7-deazaguanine synthase (queuosine biosynthesis) (COG0603; EC 6.3.4.20): DSM2777_RS19585 (WP_061554934.1, 228 aa)
  7-carboxy-7-carbaguanine + NH4(+) + 2 ATP = 7-cyano-7-carbaguanine + 2 AMP + 2 diphosphate + 2 H(+)
- QueE, 7-carboxy-7-deazaguanine synthase NrdG/QueE (COG0602; EC:4.3.99.3): DSM2777_RS19460 (WP_061554923.1, 223 aa), DSM2777_RS22655 (WP_061555211.1, 154 aa)
  6-carboxy-5,6,7,8-tetrahydropterin + H(+) = 7-carboxy-7-carbaguanine + NH4(+)
- QueFC, NADPH-dependent 7-cyano-7-deazaguanine reductase QueF, C-terminal domain (COG0780; EC 1.7.1.13): DSM2777_RS07730 (WP_156088279.1, 282 aa)
  7-aminomethyl-7-carbaguanine + 2 NADP(+) = 7-cyano-7-carbaguanine + 2 NADPH + 3 H(+)
- QueG, Epoxyqueuosine reductase QueG (queuosine biosynthesis) (COG1600; EC 1.17.99.6): DSM2777_RS23170 (WP_061555249.1, 381 aa)
  epoxyqueuosine(34) in tRNA + AH2 = queuosine(34) in tRNA + A + H2O
- SelU, tRNA 2-selenouridine synthase SelU, contains rhodanese domain (COG2603; EC 2.5.1.-): DSM2777_RS10120 (WP_061553870.1, 377 aa)
- SpoU, tRNA G18 (ribose-2'-O)-methylase SpoU (COG0566; EC 2.1.1.34): DSM2777_RS02870 (WP_071889855.1, 230 aa), DSM2777_RS06795 (WP_061553504.1, 371 aa), DSM2777_RS23100 (WP_040046316.1, 244 aa)
  guanosine(18) in tRNA + S-adenosyl-L-methionine = 2'-O-methylguanosine(18) in tRNA + S-adenosyl-L-homocysteine + H(+)
- TadA, tRNA(Arg) A34 adenosine deaminase TadA (COG0590; EC 3.5.4.33): DSM2777_RS03970 (WP_061553230.1, 152 aa), DSM2777_RS07940 (WP_046458971.1, 170 aa)
  adenosine(34) in tRNA + H2O + H(+) = inosine(34) in tRNA + NH4(+)
- RluF, tRNA(Tyr)-35 pseudouridylate synthase RluF (COG1187): DSM2777_RS09935 (WP_061553856.1, 292 aa), DSM2777_RS15180 (WP_046457519.1, 208 aa), DSM2777_RS17635 (WP_061554710.1, 240 aa)
- Tgt, Queuine/archaeosine tRNA-ribosyltransferase (COG0343; EC 2.4.2.29): DSM2777_RS19885 (WP_046458287.1, 375 aa)
  7-aminomethyl-7-carbaguanine + guanosine(34) in tRNA = 7-aminomethyl-7-carbaguanosine(34) in tRNA + guanine
- TilS, tRNA(Ile)-lysidine synthase TilS/MesJ or tRNA-C32 2-thiocytidine synthase TtcA (COG0037; EC 6.3.4.19;EC 2.8.1.-): DSM2777_RS07885 (WP_046458965.1, 439 aa), DSM2777_RS16665 (WP_046459534.1, 312 aa)
  cytidine(34) in tRNA(Ile2) + L-lysine + ATP = lysidine(34) in tRNA(Ile2) + AMP + diphosphate + H(+)
- TmcA, tRNA(Met) C34 N-acetyltransferase TmcA (COG1444; EC 2.3.1.193): DSM2777_RS19015 (WP_061554870.1, 659 aa)
  cytidine(34) in elongator tRNA(Met) + acetyl-CoA + ATP + H2O = N(4)-acetylcytidine(34) in elongator tRNA(Met) + ADP + phosphate + CoA + H(+)
- Trm4, tRNA-C34 or C48 C5-methylase Trm4/Trm9 (COG0144; EC:2.1.1.229;EC 2.1.1.-): DSM2777_RS05305 (WP_061553348.1, 430 aa)
  5-(carboxymethyl)uridine(34) in tRNA + S-adenosyl-L-methionine = 5-(2-methoxy-2-oxoethyl)uridine(34) in tRNA + S-adenosyl-L-homocysteine
- TrmA, tRNA/tmRNA/rRNA uracil-C5-methylase, TrmA/RlmC/RlmD family (COG2265; EC 2.1.1.35;EC 2.1.1.189;EC 2.1.1.190): DSM2777_RS03485 (WP_061553186.1, 367 aa), DSM2777_RS13290 (WP_061554197.1, 377 aa), DSM2777_RS20515 (WP_061555033.1, 438 aa)
  uridine(54) in tRNA + S-adenosyl-L-methionine = 5-methyluridine(54) in tRNA + S-adenosyl-L-homocysteine + H(+); uridine(747) in 23S rRNA + S-adenosyl-L-methionine = 5-methyluridine(747) in 23S rRNA + S-adenosyl-L-homocysteine + H(+); uridine(1939) in 23S rRNA + S-adenosyl-L-methionine = 5-methyluridine(1939) in 23S rRNA + S-adenosyl-L-homocysteine + H(+)
- TrmJ, tRNA-C32,U32 (ribose-2'-O)-methylase TrmJ or a related methyltransferase (COG0565; EC 2.1.1.200): DSM2777_RS06805 (WP_061553505.1, 228 aa)
  (1) cytidine(32) in tRNA + S-adenosyl-L-methionine = 2'-O-methylcytidine(32) in tRNA + S-adenosyl-L-homocysteine + H(+). (2) uridine(32) in tRNA + S-adenosyl-L-methionine = 2'-O-methyluridine(32) in tRNA + S-adenosyl-L-homocysteine + H(+)
- CmoM, tRNA-U34 5-carboxymethoxyuridine methylase CmoM (COG2227; EC:2.1.1.-): DSM2777_RS17760 (WP_061554723.1, 236 aa)
- TapT, tRNA-U47 aminocarboxypropyltransferase TapT (COG1187; EC:2.5.1.25): DSM2777_RS09935 (WP_061553856.1, 292 aa), DSM2777_RS15180 (WP_046457519.1, 208 aa), DSM2777_RS17635 (WP_061554710.1, 240 aa)
  a uridine in tRNA + S-adenosyl-L-methionine = a 3-[(3S)-3-amino-3-carboxypropyl]uridine in tRNA + S-methyl-5'-thioadenosine + H(+)
- TrmL, tRNA(Leu) C34 or U34 (ribose-2'-O)-methylase TrmL, contains SPOUT domain (COG0219; EC 2.1.1.207): DSM2777_RS03285 (WP_061555317.1, 157 aa)
  (1) cytidine(34) in tRNA + S-adenosyl-L-methionine = 2'-O-methylcytidine(34) in tRNA + S-adenosyl-L-homocysteine + H(+). (2) 5-carboxymethylaminomethyluridine(34) in tRNA(Leu) + S-adenosyl-L-methionine = 5-carboxymethylaminomethyl-2'-O-methyluridine(34) in tRNA(Leu) + S-adenosyl-L-homocysteine + H(+)
- TrmN6, tRNA1(Val) A37 N6-methylase TrmN6 (COG4123; EC 2.1.1.223): DSM2777_RS20585 (WP_061555037.1, 249 aa)
  adenosine(37) in tRNA1(Val) + S-adenosyl-L-methionine = N(6)-methyladenosine(37) in tRNA1(Val) + S-adenosyl-L-homocysteine + H(+)
- TrmO, tRNA (Thr-GGU) A37 N6-methylase (COG1720; EC 2.1.1.-): DSM2777_RS06725 (WP_061553500.1, 235 aa)
- Trm14, tRNA-G6 N2-methylase Trm14 (COG0116; EC 2.1.1.256): DSM2777_RS13715 (WP_061554243.1, 708 aa)
  guanosine(6) in tRNA + S-adenosyl-L-methionine = N(2)-methylguanosine(6) in tRNA + S-adenosyl-L-homocysteine + H(+)
- TruA, tRNA-U38,U39,U40 pseudouridine synthase TruA (COG0101; EC 5.4.99.12): DSM2777_RS18265 (WP_061554781.1, 287 aa)
  uridine(38/39/40) in tRNA = pseudouridine(38/39/40) in tRNA
- TruB, tRNA-U55 pseudouridine synthase TruB (COG0130; EC 5.4.99.25): DSM2777_RS22835 (WP_043490727.1, 317 aa)
  uridine(55) in tRNA = pseudouridine(55) in tRNA
Not found in this genome: MiaE (COG4445), TsaD (COG0533), TsaE (COG0802), Bud32 (COG3642), Pcc1 (COG2892), Trm11 (COG1041), MnmE (COG0486), QueD (COG0720), CCA1 (COG1746), Cgi121 (COG1617), Gcd14 (COG2519), Pus10 (COG1258), SEN2 (COG1676), Tan1 (COG1818), Thg1 (COG4021), TiaS (COG1571), TmcAL (COG1323), Trl1 (COG5324), Trm5 (COG2520), Trm7 (COG0293), TrmFO (COG1206), Dcm (COG0270), CmoB (COG0500), TrmK (COG2384), TrmR (COG4122), TrmY (COG1901), Trm1 (COG1867), Trm10 (COG2419), TruD (COG0585), Tyw1 (COG0731), Tyw3 (COG1590),  (COG2117)
